MapMan bin: Protein translocation > chloroplast > inner envelope Sec2 post-import insertion system
Species: Ananas comosus
Database: MapMan bin assignment (PLAZA 5.0)
Identifier: 23.1.4
Parent bin: Protein translocation > chloroplast
Child terms with annotated genes: Protein translocation > chloroplast > inner envelope Sec2 post-import insertion system > component SecA2 (1); Protein translocation > chloroplast > inner envelope Sec2 post-import insertion system > component SecY2 (1); Protein translocation > chloroplast > inner envelope Sec2 post-import insertion system > component SecE2 (1)

Protein translocation > chloroplast > inner envelope Sec2 post-import insertion system > component SecA2 (1):
LOC109723213

Protein translocation > chloroplast > inner envelope Sec2 post-import insertion system > component SecY2 (1):
- Aco006293

Protein translocation > chloroplast > inner envelope Sec2 post-import insertion system > component SecE2 (1):
LOC109723246
